# Fatty acid degradation - Maniola jurtina (meadow brown)
KEGG pathway mju00071
Organism: Maniola jurtina (meadow brown) (Eukaryotes > Animals > Insects > Lepidoptera)
Projected from a reference pathway through KEGG orthologs, so not all of it need apply to this organism.
Class: Metabolism > Lipid metabolism

beta-Oxidation (module M00087, complete in this genome)
1) Palmitoyl-CoA => trans-Hexadec-2-enoyl-CoA. Palmitoyl-CoA + FAD <=> trans-Hexadec-2-enoyl-CoA + FADH2 (R01279, EC 1.3.3.6, 1.3.8.7, 1.3.8.9). Catalysed by acyl-CoA oxidase: 123871383, 123871401, 123871419, ACOX1 (123871422), 123871449, 123871620, 123871629, Acox3 (123879104), 123881240; acyl-CoA dehydrogenase: Mcad (123880119); very long chain acyl-CoA dehydrogenase: Acadvl (123877800).
2) trans-Hexadec-2-enoyl-CoA <=> (S)-3-Hydroxyhexadecanoyl-CoA. (S)-3-Hydroxyhexadecanoyl-CoA <=> trans-Hexadec-2-enoyl-CoA + H2O (R04738, EC 4.2.1.17). Catalysed by enoyl-CoA hydratase: 123871581, Echs1 (123871771); enoyl-CoA hydratase / long-chain 3-hydroxyacyl-CoA dehydrogenase: Mtpalpha (123868263).
3) (S)-3-Hydroxyhexadecanoyl-CoA <=> 3-Oxopalmitoyl-CoA. (S)-3-Hydroxyhexadecanoyl-CoA + NAD+ <=> 3-Oxopalmitoyl-CoA + NADH + H+ (R04737, EC 1.1.1.211, 1.1.1.35). Catalysed by 3-hydroxyacyl-CoA dehydrogenase: 3HCD (123873730), 123873731; enoyl-CoA hydratase / long-chain 3-hydroxyacyl-CoA dehydrogenase: Mtpalpha.
4) 3-Oxopalmitoyl-CoA <=> Tetradecanoyl-CoA + Acetyl-CoA. Tetradecanoyl-CoA + Acetyl-CoA <=> CoA + 3-Oxopalmitoyl-CoA (R03991, EC 2.3.1.16). Catalysed by acetyl-CoA acyltransferase 2: yip2 (123875923); acetyl-CoA acyltransferase: Mtpbeta (123865325).
5) Tetradecanoyl-CoA => trans-Tetradec-2-enoyl-CoA. Tetradecanoyl-CoA + FAD <=> trans-Tetradec-2-enoyl-CoA + FADH2 (R03990, EC 1.3.3.6, 1.3.8.7, 1.3.8.9). Catalysed by acyl-CoA oxidase: 123871383, 123871401, 123871419, ACOX1, 123871449, 123871620, 123871629, Acox3, 123881240; acyl-CoA dehydrogenase: Mcad; very long chain acyl-CoA dehydrogenase: Acadvl.
6) trans-Tetradec-2-enoyl-CoA <=> (S)-3-Hydroxytetradecanoyl-CoA. (S)-3-Hydroxytetradecanoyl-CoA <=> trans-Tetradec-2-enoyl-CoA + H2O (R04740, EC 4.2.1.17). Catalysed by enoyl-CoA hydratase: 123871581, Echs1; enoyl-CoA hydratase / long-chain 3-hydroxyacyl-CoA dehydrogenase: Mtpalpha.
7) (S)-3-Hydroxytetradecanoyl-CoA <=> 3-Oxotetradecanoyl-CoA. (S)-3-Hydroxytetradecanoyl-CoA + NAD+ <=> 3-Oxotetradecanoyl-CoA + NADH (R04739, EC 1.1.1.211, 1.1.1.35). Catalysed by 3-hydroxyacyl-CoA dehydrogenase: 3HCD, 123873731; enoyl-CoA hydratase / long-chain 3-hydroxyacyl-CoA dehydrogenase: Mtpalpha.
8) 3-Oxotetradecanoyl-CoA <=> Lauroyl-CoA + Acetyl-CoA. Lauroyl-CoA + Acetyl-CoA <=> CoA + 3-Oxotetradecanoyl-CoA (R03858, EC 2.3.1.16). Catalysed by acetyl-CoA acyltransferase 2: yip2; acetyl-CoA acyltransferase: Mtpbeta.
9) Lauroyl-CoA => 2-trans-Dodecenoyl-CoA. Lauroyl-CoA + FAD <=> 2-trans-Dodecenoyl-CoA + FADH2 (R03857, EC 1.3.3.6, 1.3.8.7). Catalysed by acyl-CoA oxidase: 123871383, 123871401, 123871419, ACOX1, 123871449, 123871620, 123871629, Acox3, 123881240; acyl-CoA dehydrogenase: Mcad.
10) 2-trans-Dodecenoyl-CoA <=> (S)-3-Hydroxydodecanoyl-CoA. (S)-3-Hydroxydodecanoyl-CoA <=> 2-trans-Dodecenoyl-CoA + H2O (R04170, EC 4.2.1.17). Catalysed by enoyl-CoA hydratase: 123871581, Echs1; enoyl-CoA hydratase / long-chain 3-hydroxyacyl-CoA dehydrogenase: Mtpalpha.
11) (S)-3-Hydroxydodecanoyl-CoA <=> 3-Oxododecanoyl-CoA. (S)-3-Hydroxydodecanoyl-CoA + NAD+ <=> 3-Oxododecanoyl-CoA + NADH + H+ (R04741, EC 1.1.1.211, 1.1.1.35). Catalysed by 3-hydroxyacyl-CoA dehydrogenase: 3HCD, 123873731; enoyl-CoA hydratase / long-chain 3-hydroxyacyl-CoA dehydrogenase: Mtpalpha.
12) 3-Oxododecanoyl-CoA <=> Decanoyl-CoA + Acetyl-CoA. Decanoyl-CoA + Acetyl-CoA <=> CoA + 3-Oxododecanoyl-CoA (R04742, EC 2.3.1.16). Catalysed by acetyl-CoA acyltransferase 2: yip2; acetyl-CoA acyltransferase: Mtpbeta.
13) Decanoyl-CoA => trans-Dec-2-enoyl-CoA. Decanoyl-CoA + FAD <=> trans-Dec-2-enoyl-CoA + FADH2 (R04754, EC 1.3.3.6, 1.3.8.7). Catalysed by acyl-CoA oxidase: 123871383, 123871401, 123871419, ACOX1, 123871449, 123871620, 123871629, Acox3, 123881240; acyl-CoA dehydrogenase: Mcad.
14) trans-Dec-2-enoyl-CoA <=> (S)-Hydroxydecanoyl-CoA. (S)-Hydroxydecanoyl-CoA <=> trans-Dec-2-enoyl-CoA + H2O (R04744, EC 4.2.1.17). Catalysed by enoyl-CoA hydratase: 123871581, Echs1; enoyl-CoA hydratase / long-chain 3-hydroxyacyl-CoA dehydrogenase: Mtpalpha.
15) (S)-Hydroxydecanoyl-CoA <=> 3-Oxodecanoyl-CoA. (S)-Hydroxydecanoyl-CoA + NAD+ <=> 3-Oxodecanoyl-CoA + NADH + H+ (R04743, EC 1.1.1.211, 1.1.1.35). Catalysed by 3-hydroxyacyl-CoA dehydrogenase: 3HCD, 123873731; enoyl-CoA hydratase / long-chain 3-hydroxyacyl-CoA dehydrogenase: Mtpalpha.
16) 3-Oxodecanoyl-CoA <=> Octanoyl-CoA + Acetyl-CoA. Octanoyl-CoA + Acetyl-CoA <=> CoA + 3-Oxodecanoyl-CoA (R03778, EC 2.3.1.16). Catalysed by acetyl-CoA acyltransferase 2: yip2; acetyl-CoA acyltransferase: Mtpbeta.
17) Octanoyl-CoA => trans-Oct-2-enoyl-CoA. Octanoyl-CoA + FAD <=> trans-Oct-2-enoyl-CoA + FADH2 (R03777, EC 1.3.3.6, 1.3.8.7). Catalysed by acyl-CoA oxidase: 123871383, 123871401, 123871419, ACOX1, 123871449, 123871620, 123871629, Acox3, 123881240; acyl-CoA dehydrogenase: Mcad.
18) trans-Oct-2-enoyl-CoA <=> (S)-3-Hydroxyoctanoyl-CoA. (S)-3-Hydroxyoctanoyl-CoA <=> trans-Oct-2-enoyl-CoA + H2O (R04746, EC 4.2.1.17). Catalysed by enoyl-CoA hydratase: 123871581, Echs1; enoyl-CoA hydratase / long-chain 3-hydroxyacyl-CoA dehydrogenase: Mtpalpha.
19) (S)-3-Hydroxyoctanoyl-CoA <=> 3-Oxooctanoyl-CoA. (S)-3-Hydroxyoctanoyl-CoA + NAD+ <=> 3-Oxooctanoyl-CoA + NADH + H+ (R04745, EC 1.1.1.211, 1.1.1.35). Catalysed by 3-hydroxyacyl-CoA dehydrogenase: 3HCD, 123873731; enoyl-CoA hydratase / long-chain 3-hydroxyacyl-CoA dehydrogenase: Mtpalpha.
20) 3-Oxooctanoyl-CoA <=> Hexanoyl-CoA + Acetyl-CoA. Hexanoyl-CoA + Acetyl-CoA <=> CoA + 3-Oxooctanoyl-CoA (R04747, EC 2.3.1.16). Catalysed by acetyl-CoA acyltransferase 2: yip2; acetyl-CoA acyltransferase: Mtpbeta.
21) Hexanoyl-CoA => trans-Hex-2-enoyl-CoA. Hexanoyl-CoA + FAD <=> trans-Hex-2-enoyl-CoA + FADH2 (R04751, EC 1.3.3.6, 1.3.8.1, 1.3.8.5, 1.3.8.7). Catalysed by acyl-CoA oxidase: 123871383, 123871401, 123871419, ACOX1, 123871449, 123871620, 123871629, Acox3, 123881240; butyryl-CoA dehydrogenase: Arc42 (123871116); acyl-CoA dehydrogenase: Mcad; short-chain 2-methylacyl-CoA dehydrogenase: Acade (123870226).
22) trans-Hex-2-enoyl-CoA <=> (S)-Hydroxyhexanoyl-CoA. (S)-Hydroxyhexanoyl-CoA <=> trans-Hex-2-enoyl-CoA + H2O (R04749, EC 4.2.1.17). Catalysed by enoyl-CoA hydratase: 123871581, Echs1; enoyl-CoA hydratase / long-chain 3-hydroxyacyl-CoA dehydrogenase: Mtpalpha.
23) (S)-Hydroxyhexanoyl-CoA <=> 3-Oxohexanoyl-CoA. (S)-Hydroxyhexanoyl-CoA + NAD+ <=> 3-Oxohexanoyl-CoA + NADH + H+ (R04748, EC 1.1.1.211, 1.1.1.35). Catalysed by 3-hydroxyacyl-CoA dehydrogenase: 3HCD, 123873731; enoyl-CoA hydratase / long-chain 3-hydroxyacyl-CoA dehydrogenase: Mtpalpha.
24) 3-Oxohexanoyl-CoA <=> Butanoyl-CoA + Acetyl-CoA. Acetyl-CoA + Butanoyl-CoA <=> CoA + 3-Oxohexanoyl-CoA (R01177, EC 2.3.1.16, 2.3.1.9). Catalysed by acetyl-CoA C-acetyltransferase: Acat1 (123870093); acetyl-CoA acyltransferase 2: yip2; acetyl-CoA acyltransferase: Mtpbeta.
25) Butanoyl-CoA => Crotonoyl-CoA. Butanoyl-CoA + FAD <=> FADH2 + Crotonoyl-CoA (R01175, EC 1.3.3.6, 1.3.8.1, 1.3.8.7). Catalysed by acyl-CoA oxidase: 123871383, 123871401, 123871419, ACOX1, 123871449, 123871620, 123871629, Acox3, 123881240; butyryl-CoA dehydrogenase: Arc42; acyl-CoA dehydrogenase: Mcad; short-chain 2-methylacyl-CoA dehydrogenase: Acade.
26) Crotonoyl-CoA <=> (S)-3-Hydroxybutanoyl-CoA. (S)-3-Hydroxybutanoyl-CoA <=> Crotonoyl-CoA + H2O (R03026, EC 4.2.1.17). Catalysed by enoyl-CoA hydratase: 123871581, Echs1; enoyl-CoA hydratase / long-chain 3-hydroxyacyl-CoA dehydrogenase: Mtpalpha.
27) (S)-3-Hydroxybutanoyl-CoA <=> Acetoacetyl-CoA. (S)-3-Hydroxybutanoyl-CoA + NAD+ <=> Acetoacetyl-CoA + NADH + H+ (R01975, EC 1.1.1.35). Catalysed by 3-hydroxyacyl-CoA dehydrogenase: 3HCD, 123873731.
28) Acetoacetyl-CoA <=> Acetyl-CoA. 2 Acetyl-CoA <=> CoA + Acetoacetyl-CoA (R00238, EC 2.3.1.16, 2.3.1.9). Catalysed by acetyl-CoA C-acetyltransferase: Acat1; acetyl-CoA acyltransferase 2: yip2; acetyl-CoA acyltransferase: Mtpbeta.

Further reactions
* Hexadecanoic acid <=> Palmitoyl-CoA. ATP + Hexadecanoic acid + CoA <=> AMP + Palmitoyl-CoA + Diphosphate (R01280, EC 6.2.1.3). Catalysed by long-chain-fatty-acid---CoA ligase: Acsl (123869220), 123873607; long-chain-fatty-acid---CoA ligase: 123871867.
* L-Palmitoylcarnitine => Palmitoyl-CoA. Palmitoyl-CoA + L-Carnitine <=> CoA + L-Palmitoylcarnitine (R01923, EC 2.3.1.21). Catalysed by carnitine O-palmitoyltransferase 1, liver isoform: 123879915, whd (123880487); carnitine O-palmitoyltransferase 2: CPT2 (123869613).
* Glutaryl-CoA => Crotonoyl-CoA. Glutaryl-CoA + FAD <=> FADH2 + Crotonoyl-CoA + CO2 (R02487, EC 1.3.8.6). Catalysed by glutaryl-CoA dehydrogenase: 123872594.
* cis,cis-3,6-Dodecadienoyl-CoA <=> trans,cis-Lauro-2,6-dienoyl-CoA (R04756, EC 5.3.3.8). Catalysed by Delta3-Delta2-enoyl-CoA isomerase: 123868316; Delta3-Delta2-enoyl-CoA isomerase: Dci (123868451).
* Primary alcohol <=> Aldehyde. Primary alcohol + NAD+ <=> Aldehyde + NADH + H+ (R00623, EC 1.1.1.1). Catalysed by S-(hydroxymethyl)glutathione dehydrogenase / alcohol dehydrogenase: 123868521, 123868522, 123874922.
* Aldehyde <=> Fatty acid. Aldehyde + NAD+ + H2O <=> Fatty acid + NADH + H+ (R00631, EC 1.2.1.3). Catalysed by aldehyde dehydrogenase (NAD+): 123869502, 123869503, Aldh (123874603); aldehyde dehydrogenase family 7 member A1: Aldh7A1 (123880942).

Modules complete in this genome
* beta-Oxidation, acyl-CoA synthesis (M00086)
* beta-Oxidation (M00087)
